UMP biosynthesis via de novo pathway in Mycolicibacterium hodleri

Class: Pyrimidine metabolism. Proteins placed by automatic annotation (unreviewed entries).

Sub-pathway: (S)-dihydroorotate from bicarbonate
Step 1 of 3: carbamoyl-phosphate synthase (glutamine-hydrolyzing) (EC 6.3.5.5); glutaminase (EC 3.5.1.2). Genes: carA (EAH80_23495, A0A502E0Z1), carA (D8S82_20540, A0A544VXD2)
  hydrogencarbonate + L-glutamine + 2 ATP + H2O = carbamoyl phosphate + L-glutamate + 2 ADP + phosphate + 2 H(+) [RHEA:18633]
  L-glutamine + H2O = L-glutamate + NH4(+) [RHEA:15889]
Step 1 of 3: carbamoyl-phosphate synthase (glutamine-hydrolyzing) (EC 6.3.5.5); carbamoyl-phosphate synthase (ammonia) (EC 6.3.4.16). Genes: carB (EAH80_23490, A0A502E1K0), carB (D8S82_20535, A0A544VXE4)
  hydrogencarbonate + L-glutamine + 2 ATP + H2O = carbamoyl phosphate + L-glutamate + 2 ADP + phosphate + 2 H(+) [RHEA:18633]
  hydrogencarbonate + NH4(+) + 2 ATP = carbamoyl phosphate + 2 ADP + phosphate + 2 H(+) [RHEA:18029]
Step 2 of 3: aspartate carbamoyltransferase (EC 2.1.3.2). Genes: pyrB (EAH80_23510, A0A502E4Q2), pyrB (D8S82_20555, A0A544VXD5)
  carbamoyl phosphate + L-aspartate = N-carbamoyl-L-aspartate + phosphate + H(+) [RHEA:20013]
Step 3 of 3: dihydroorotase (EC 3.5.2.3). Genes: pyrC (EAH80_23505, A0A502E4V0), pyrC (D8S82_20550, A0A544VXD7)
  (S)-dihydroorotate + H2O = N-carbamoyl-L-aspartate + H(+) [RHEA:24296]

Sub-pathway: orotate from (S)-dihydroorotate (quinone route)
Step 1 of 1: dihydroorotate dehydrogenase (quinone) (EC 1.3.5.2). Genes: pyrD (EAH80_14215, A0A502E8Z2), pyrD (D8S82_24380, A0A544VVK3)
  (S)-dihydroorotate + a quinone = orotate + a quinol [RHEA:30187]

Sub-pathway: UMP from orotate
Step 1 of 2: orotate phosphoribosyltransferase (EC 2.4.2.10). Genes: pyrE (EAH80_10820, A0A502EFF7), pyrE (D8S82_21845, A0A544VX22)
  orotidine 5'-phosphate + diphosphate = orotate + 5-phospho-alpha-D-ribose 1-diphosphate [RHEA:10380]
Step 2 of 2: orotidine-5'-phosphate decarboxylase (EC 4.1.1.23). Genes: pyrF (EAH80_23485, A0A502E4H4), pyrF (D8S82_20530, A0A544VXD3)
  orotidine 5'-phosphate + H(+) = UMP + CO2 [RHEA:11596]

Not placed at a step:
Other members. Genes: EAH80_18000 (A0A502E4R7), D8S82_10955 (A0A544W334)
